Butanoate metabolism in Erwinia toletana DAPP PG 735
Subsystem of EMBL GEMs Erwinia toletana DAPP PG 735, a genome-scale metabolic model of Erwinia toletana DAPP PG 735. It holds 3 reactions and 8 genes.
The model file names no subsystems; reactions are grouped by the subsystem or pathway that their identifiers have in BiGG, VMH, KEGG or MetaCyc, so a group may be only a fragment of its pathway.

reaction | equation | compartment | EC | gene rule | PMID
BTDD_RR: R R  butanediol dehydrogenase | NAD+ + R R 2 3 Butanediol ⇌ H+ + NADH + R Acetoin | cytosol | 1.1.1.4 | WP_017798903.1 or WP_017799141.1 | -
ACTDa: Acetoin dehydrogenase | NADP+ + R Acetoin → H+ + NADPH + Diacetyl | cytosol | - | WP_017801298.1 | -
HCO3E: HCO3 equilibration reaction | CO2 + H2O ⇌ H+ + Bicarbonate | cytosol | 4.2.1.1 | WP_017801735.1 or WP_017803310.1 or WP_026111727.1 or WP_085939528.1 or WP_085939529.1 (can also be spontaneous) | -

Genes: WP_017801298.1, WP_017798903.1, WP_017799141.1, WP_017801735.1, WP_017803310.1, WP_026111727.1, WP_085939528.1, WP_085939529.1